Riboflavin/FAD biosynthesis in Bisgaardia hudsonensis M327992

Genome GCF_013377195.1 (Gammaproteobacteria); 7 of 12 orthologous groups present.

- ribA, GTP cyclohydrolase II (COG0807; EC 3.5.4.25): A6A11_RS04815 (WP_132023063.1, 217 aa)
  GTP + 4 H2O = 2,5-diamino-6-hydroxy-4-(5-phosphoribosylamino)-pyrimidine + formate + 2 phosphate + 3 H(+)
- RibD1, Diaminohydroxyphosphoribosylaminopyrimidine deaminase (COG0117; EC 3.5.4.26): A6A11_RS04745 (WP_132023089.1, 374 aa)
  2,5-diamino-6-hydroxy-4-(5-phosphoribosylamino)-pyrimidine + H2O + H(+) = 5-amino-6-(5-phospho-D-ribosylamino)uracil + NH4(+)
- RibD2, 5-amino-6-(5-phosphoribosylamino)uracil reductase (COG1985; EC 1.1.1.193): A6A11_RS04745 (WP_132023089.1, 374 aa)
  5-amino-6-(5-phospho-D-ribitylamino)uracil + NADP(+) = 5-amino-6-(5-phospho-D-ribosylamino)uracil + NADPH + H(+)
- RibB, 3,4-dihydroxy-2-butanone 4-phosphate synthase (COG0108; EC 4.1.99.12): A6A11_RS00800 (WP_132023884.1, 214 aa)
  D-ribulose 5-phosphate = (2S)-2-hydroxy-3-oxobutyl phosphate + formate + H(+)
- RibE, 6,7-dimethyl-8-ribityllumazine synthase (COG0054; EC 2.5.1.78): A6A11_RS03950 (WP_132022184.1, 157 aa)
  (2S)-2-hydroxy-3-oxobutyl phosphate + 5-amino-6-(D-ribitylamino)uracil = 6,7-dimethyl-8-(1-D-ribityl)lumazine + phosphate + 2 H2O + H(+)
- RibC, Riboflavin synthase (COG0307; EC 2.5.1.9): A6A11_RS06185 (WP_132022518.1, 203 aa)
  2 6,7-dimethyl-8-(1-D-ribityl)lumazine + H(+) = 5-amino-6-(D-ribitylamino)uracil + riboflavin
- RibF1, FAD synthase (COG0196; EC 2.7.7.2): A6A11_RS08565 (WP_132024279.1, 310 aa)
  FMN + ATP + H(+) = FAD + diphosphate
Not found in this genome: gch3 (COG2429), ArfB (COG1402), RibCA (COG1731), RifK (COG1339), RibL (COG0615)
